L-methionine biosynthesis via de novo pathway in Haloplasma contractile SSD-17B

Class: Amino-acid biosynthesis. Proteins placed by automatic annotation (unreviewed entries).

Sub-pathway: L-homoserine from L-aspartate
Step 1 of 3: aspartate kinase (EC 2.7.2.4). Genes: lysC (HLPCO_001463, U2DVV4)
  L-aspartate + ATP = 4-phospho-L-aspartate + ADP [RHEA:23776]
Step 2 of 3: aspartate-semialdehyde dehydrogenase (EC 1.2.1.11). Genes: asd (HLPCO_001461, U2FI35)
  L-aspartate 4-semialdehyde + phosphate + NADP(+) = 4-phospho-L-aspartate + NADPH + H(+) [RHEA:24284]
